A KEGG organism pathway
Organism: Bombyx mandarina (wild silkworm) (Eukaryotes > Animals > Insects > Lepidoptera)
Genes are placed on KEGG's reference pathway by orthology. The organism may not use every step.

Genes
- SkpA (114248511): S-phase kinase-associated protein 1 [K03094]
- CkIIbeta (114242567): casein kinase II subunit beta [K03115]
- Max (114247803): protein max isoform X1 [K04453]
- nej (114241737): CREB-binding protein [K04498; EC 2.3.1.48]
- Dp (114252840): transcription factor Dp-1 [K04683]
- HDAC1 (114247500): histone deacetylase Rpd3 [K06067; EC 3.5.1.98]
- calypso (114248166): ubiquitin carboxyl-terminal hydrolase calypso [K08588; EC 3.4.19.12]
- PHO (114244153): transcriptional repressor protein YY1-like [K09201]
- FoxK (114244676): forkhead box protein K1 [K09404]
- 114244540: UDP-N-acetylglucosamine--peptide N-acetylglucosaminyltransferase 110 kDa subunit-like [K09667; EC 2.4.1.255]
- sxc (114247668): UDP-N-acetylglucosamine--peptide N-acetylglucosaminyltransferase 110 kDa subunit isoform X1 [K09667; EC 2.4.1.255]
- Sce (114245424): E3 ubiquitin-protein ligase RING1 [K10695; EC 2.3.2.27]
- Caf1-55 (114250945): histone-binding protein RBBP4 [K10752]
- E(z) (114243273): histone-lysine N-methyltransferase E(z) [K11430; EC 2.1.1.356]
- Pc (114243211): chromobox protein 7 [K11454]
- PH (114246923): polyhomeotic-like protein 1 [K11456]
- Scm (114251888): polycomb protein SCMH1 [K11461]
- escl (114252990): polycomb protein EED [K11462]
- Su(z)12 (114242248): polycomb protein SUZ12 [K11463]
- RYBP (114243773): YY1-associated factor 2 [K11468]
- Asx (114245895): additional sex combs-like protein [K11471]
- Jarid2 (114247211): protein Jumonji [K11478]
- aurB (114243696): aurora kinase B [K11479; EC 2.7.11.1]
- Pcl (114247160): polycomb protein Pcl [K11485]
- l(3)73Ah (114252255): polycomb group RING finger protein 3 [K11488]
- 114247922: chromobox protein 3 [K11586]
- wap (114243584): DDB1- and CUL4-associated factor 7 [K11805]
- Usp7 (114253252): ubiquitin carboxyl-terminal hydrolase 7 isoform X1 [K11838; EC 3.4.19.12]
- 114253400: ubiquitin carboxyl-terminal hydrolase 7-like [K11838; EC 3.4.19.12]
- 114240781: pre-rRNA-processing protein IPI1 [K14827]
- wds (114245527): COMPASS component SWD3 [K14963]
- 114242137: bcl-6 corepressor [K23215]
- 114243671: methyl-CpG-binding domain protein 5 [K23219]
- 114252041: scm-like with four MBT domains protein [K26269]

This pathway is Polycomb repressive complex - Bombyx mandarina (wild silkworm).
KEGG pathway bman03083
Class: Genetic Information Processing > Chromosome
